Lipid metabolism > glycerolipid biosynthesis > phosphatidylethanolamine > mitochondrial phosphatidylserine decarboxylation pathway > membrane juxtaposition-dependent route > MICOS complex
Medicago truncatula, MapMan bin assignment (PLAZA 5.0)

Identifier: 5.2.4.3.2.1
Parent bin: Lipid metabolism > glycerolipid biosynthesis > phosphatidylethanolamine > mitochondrial phosphatidylserine decarboxylation pathway > membrane juxtaposition-dependent route
Child terms with annotated genes: Lipid metabolism > glycerolipid biosynthesis > phosphatidylethanolamine > mitochondrial phosphatidylserine decarboxylation pathway > membrane juxtaposition-dependent route > MICOS complex > component Mic60 (1); Lipid metabolism > glycerolipid biosynthesis > phosphatidylethanolamine > mitochondrial phosphatidylserine decarboxylation pathway > membrane juxtaposition-dependent route > MICOS complex > component Mic10 (1); Lipid metabolism > glycerolipid biosynthesis > phosphatidylethanolamine > mitochondrial phosphatidylserine decarboxylation pathway > membrane juxtaposition-dependent route > MICOS complex > component DGS1 (1)

Lipid metabolism > glycerolipid biosynthesis > phosphatidylethanolamine > mitochondrial phosphatidylserine decarboxylation pathway > membrane juxtaposition-dependent route > MICOS complex > component Mic60 (1):
Medtr8g091480

Lipid metabolism > glycerolipid biosynthesis > phosphatidylethanolamine > mitochondrial phosphatidylserine decarboxylation pathway > membrane juxtaposition-dependent route > MICOS complex > component Mic10 (1):
- Medtr3g005050

Lipid metabolism > glycerolipid biosynthesis > phosphatidylethanolamine > mitochondrial phosphatidylserine decarboxylation pathway > membrane juxtaposition-dependent route > MICOS complex > component DGS1 (1):
Medtr5g088780
